XMP biosynthesis via salvage pathway in Halovulum dunhuangense

Class: Purine metabolism. Proteins placed by automatic annotation (unreviewed entries).

Sub-pathway: XMP from xanthine
Step 1 of 1: xanthine phosphoribosyltransferase (EC 2.4.2.22); hypoxanthine phosphoribosyltransferase (EC 2.4.2.8). Genes: gpt (HMH01_08550, A0A849L2I6)
  XMP + diphosphate = xanthine + 5-phospho-alpha-D-ribose 1-diphosphate [RHEA:10800]
  GMP + diphosphate = guanine + 5-phospho-alpha-D-ribose 1-diphosphate [RHEA:25424]
  IMP + diphosphate = hypoxanthine + 5-phospho-alpha-D-ribose 1-diphosphate [RHEA:17973]
